Organism: Arabidopsis thaliana
Source: MapMan bin assignment (Mercator4 X4, Ensembl Plants 39)

5-aminolevulinic acid formation (4):
- FLU (Tetratricopeptide repeat (TPR)-like superfamily protein)
- GSA1 (glutamate-1-semialdehyde-2,1-aminomutase)
- HEMA2 (Glutamyl-tRNA reductase family protein)
- HEMA3 (Glutamyl-tRNA reductase family protein)

Uroporphyrinogen III formation (3):
HEMB1, hemb2, HEMD

Siroheme synthesis (2):
- SIRB (sirohydrochlorin ferrochelatase B)
- UPM1 (urophorphyrin methylase 1)

Protoporphyrin IX formation (4):
- AT5G63290 (Radical SAM superfamily protein)
- HEME1 (Uroporphyrinogen decarboxylase)
- hemf2 (Coproporphyrinogen III oxidase)
- PPOX

Heme synthesis and modification (7):
- FC1
- FC2
- HO2 (heme oxygenase 2)
- HO3 (heme oxygenase 3)
- HO4 (heme oxygenase 4)
- HY2 (phytochromobilin:ferredoxin oxidoreductase, chloroplast / phytochromobilin synthase (HY2))
- TED4 (Plant heme oxygenase (decyclizing) family protein)

Chlorophyll (23):
- CHLI2 (magnesium chelatase i2)
- CDF1
- CRD1 (dicarboxylate diiron protein, putative (Crd1))
- ACD2 (accelerated cell death 2 (ACD2))
- EMB3143 (YCF54)
- PPH (pheophytinase)
- AT1G44000 (STAY-GREEN-like protein)
- POR C (protochlorophyllide oxidoreductase C)
- NYC1 (NAD(P)-binding Rossmann-fold superfamily protein)
- CH1 (Pheophorbide a oxygenase family protein with Rieske 2Fe-2S domain-containing protein)
- NYE1 (non-yellowing 1)
- PORA (protochlorophyllide oxidoreductase A)
- AT3G51140 (DnaJ (DUF3353))
- PORB (protochlorophyllide oxidoreductase B)
- AT5G38520 (alpha/beta-Hydrolases superfamily protein)
- GUN4 (protein GENOMES UNCOUPLED 4)
- CHLM (magnesium-protoporphyrin IX methyltransferase)
- CLH1 (chlorophyllase 1)
- GUN5 (magnesium-chelatase subunit chlH, chloroplast, putative / Mg-protoporphyrin IX chelatase, putative (CHLH))
- AT4G11910 (STAY-GREEN-like protein)
- AT4G11911 (STAY-GREEN-like protein)
- CLH2 (chlorophyllase 2)
- CYP89A9 (cytochrome P450, family 87, subfamily A, polypeptide 9)

MapMan bin: Coenzyme metabolism > tetrapyrrol biosynthesis
Identifier: 7.12
Parent bin: Coenzyme metabolism
Child terms with annotated genes: Coenzyme metabolism > tetrapyrrol biosynthesis > 5-aminolevulinic acid formation (4); Coenzyme metabolism > tetrapyrrol biosynthesis > uroporphyrinogen III formation (3); Coenzyme metabolism > tetrapyrrol biosynthesis > siroheme synthesis (2); Coenzyme metabolism > tetrapyrrol biosynthesis > protoporphyrin IX formation (4); Coenzyme metabolism > tetrapyrrol biosynthesis > heme synthesis and modification (7); Coenzyme metabolism > tetrapyrrol biosynthesis > chlorophyll metabolism (23)
